Phenylalanine, tyrosine and tryptophan biosynthesis in unclassified Clostridiales 5 (metagenomic species pangenome msp_0867)
Subsystem of Gut microbiome atlas model msp_0867, a genome-scale metabolic model of unclassified Clostridiales 5 (metagenomic species pangenome msp_0867). It holds 15 reactions.
The model file names no subsystems; reactions are grouped by the subsystem or pathway that their identifiers have in BiGG, VMH, KEGG or MetaCyc, so a group may be only a fragment of its pathway.

1. L-Serine hydro-lyase (adding indoleglycerol-phosphate), EC 4.2.1.20
   L-Serine + indol -> H2O + L-Tryptophan  (cytosol)

2. L-Arogenate hydro-lyase (decarboxylating), EC 4.2.1.51, 4.2.1.91
   H+ + Pretyrosine -> H2O + CO2 + L-Phenylalanine  (cytosol)

3. Phosphoenolpyruvate:D-erythrose-4-phosphate, EC 2.5.1.54, 4.1.2.15
   H2O + Phosphoenolpyruvate + D-Erythrose4-phosphate -> Phosphate + H+ + DAHP  (cytosol)

4. 2-Dehydro-3-deoxy-D-arabino-heptonate 7-phosphate phosphate-lyase, EC 4.2.3.4, 4.6.1.3
   DAHP -> Phosphate + H+ + 5-Dehydroquinate  (cytosol)

5. 3-Dehydroquinate hydro-lyase, EC 4.2.1.10
   5-Dehydroquinate -> H2O + 3-Dehydroshikimate  (cytosol)

6. Shikimate:NADP+ 5-oxidoreductase, EC 1.1.1.25, 1.1.1.282
   NADP + Shikimate <-> NADPH + H+ + 3-Dehydroshikimate  (cytosol)

7. (1S,2R)-1-C-(indol-3-yl)glycerol 3-phosphate, EC 4.1.2.8, 4.2.1.20
   Glyceraldehyde3-phosphate + indol -> Indoleglycerol phosphate  (cytosol)

8. ATP:shikimate 3-phosphotransferase, EC 2.7.1.71
   ATP + Shikimate -> ADP + 3-phosphoshikimate  (cytosol)

9. Phosphoenolpyruvate:3-phosphoshikimate, EC 2.5.1.19
   Phosphoenolpyruvate + 3-phosphoshikimate <-> Phosphate + H+ + 5-O--1-Carboxyvinyl-3-phosphoshikimate  (cytosol)

10. 5-O-(1-Carboxyvinyl)-3-phosphoshikimate phosphate-lyase, EC 4.2.3.5
   5-O--1-Carboxyvinyl-3-phosphoshikimate -> Phosphate + H+ + Chorismate  (cytosol)

11. Chorismate pyruvate-lyase (amino-accepting), EC 4.1.3.27
   NH3 + Chorismate -> H2O + Pyruvate + H+ + Anthranilate  (cytosol)

12. Chorismate pyruvate-lyase (amino-accepting), EC 4.1.3.27
   L-Glutamine + Chorismate -> Pyruvate + L-Glutamate + H+ + Anthranilate  (cytosol)

13. Chorismate pyruvatemutase, EC 5.4.99.5
   Chorismate -> Prephenate  (cytosol)

14. Prephenate hydro-lyase (decarboxylating), EC 4.2.1.51, 4.2.1.91
   H+ + Prephenate -> H2O + CO2 + Phenylpyruvate  (cytosol)

15. Prephenate:NAD+ oxidoreductase(decarboxylating), EC 1.3.1.12, 1.3.1.43, 1.3.1.52
   NAD + Prephenate -> NADH + CO2 + p-hydroxyphenylpyruvate  (cytosol)